Iron-sulfur cluster biosynthesis in Grimontia indica

Class: Cofactor biosynthesis. Proteins placed by automatic annotation (unreviewed entries).

Member: cysteine desulfurase (EC 2.8.1.7). Genes: iscS (D515_00165, R1GX45)
  (sulfur carrier)-H + L-cysteine = (sulfur carrier)-SH + L-alanine [RHEA:43892]
